A KEGG organism pathway
Organism: Dyella terrae (Prokaryotes > Bacteria > other Gammaproteobacteria > Dyella)
The steps and any description are KEGG's general ones. This genome's genes are matched to them by orthology.

Reactions:
* Squalene <=> Diploptene (R07322, EC 5.4.99.17). Catalysed by squalene-hopene/tetraprenyl-beta-curcumene cyclase: DYST_00503.
* Squalene => Diplopterol. Squalene + H2O <=> Diplopterol (R07323, EC 4.2.1.129). Catalysed by squalene-hopene/tetraprenyl-beta-curcumene cyclase: DYST_00503.

This pathway is Sesquiterpenoid and triterpenoid biosynthesis - Dyella terrae.
KEGG pathway dta00909
Class: Metabolism > Metabolism of terpenoids and polyketides

Sesquiterpenoids (C15 terpenoids) are a group of terpenoids consisting of three isoprene units. They are derive from farnesyl diphosphate (FPP) and can be cyclized to produce various skeletal structures. Sesquiterpenoid biosynthesis begins with the loss of diphosphate from FPP under the action of sesquiterpene synthesis enzymes, generating an allylic cation that is highly susceptible to intramolecular attacks. Cyclization of the farnesyl cation may take place onto either of the remaining double bonds with the result that 6-, 10-, or 11-membered rings may be formed. Many sesquiterpenoids have been isolated from plants, fungi, marine organisms, and Streptomyces species. This map shows a few examples of acyclic and cyclic sesquiterpenoids.
